A KEGG organism pathway
Organism: Chromobacterium violaceum (Prokaryotes > Bacteria > Betaproteobacteria > Chromobacterium)
Projected from a reference pathway through KEGG orthologs, so not all of it need apply to this organism.

Reaction sequence 1:
1. D-Glucose 1-phosphate => dTDP-glucose. dTTP + D-Glucose 1-phosphate <=> Diphosphate + dTDP-glucose (R02328, EC 2.7.7.24). Catalysed by glucose-1-phosphate thymidylyltransferase: rfbA (CV_4012).
2. dTDP-glucose => dTDP-4-oxo-6-deoxy-D-glucose. dTDP-glucose <=> dTDP-4-oxo-6-deoxy-D-glucose + H2O (R06513, EC 4.2.1.46). Catalysed by dTDP-glucose 4,6-dehydratase: rmlB (CV_4010).
3. dTDP-4-oxo-6-deoxy-D-glucose <=> dTDP-4-dehydro-beta-L-rhamnose (R06514, EC 5.1.3.13). Catalysed by dTDP-4-dehydrorhamnose 3,5-epimerase: rfbC (CV_4013).
4. dTDP-4-dehydro-beta-L-rhamnose => dTDP-L-rhamnose. dTDP-L-rhamnose + NADP+ <=> dTDP-4-dehydro-beta-L-rhamnose + NADPH + H+ (R02777, EC 1.1.1.133). Catalysed by dTDP-4-dehydrorhamnose reductase: rfbD (CV_4011).

Reaction sequence 2:
1. UDP-N-acetyl-alpha-D-glucosamine <=> UDP-N-acetyl-D-mannosamine (R00420, EC 5.1.3.14). Catalysed by UDP-N-acetylglucosamine 2-epimerase (non-hydrolysing): neuC (CV_4033), wecB (CV_4020).
2. UDP-N-acetyl-D-mannosamine => UDP-N-acetyl-D-mannosaminouronate. UDP-N-acetyl-D-mannosamine + 2 NAD+ + H2O <=> UDP-N-acetyl-D-mannosaminouronate + 2 NADH + 2 H+ (R03317, EC 1.1.1.336). Catalysed by UDP-N-acetyl-D-mannosaminuronic acid dehydrogenase: wecC (CV_4019).

Reaction sequence 3 (genes listed for only part of it):
1. D-Glucose 1-phosphate <=> CDP-glucose. CTP + D-Glucose 1-phosphate <=> Diphosphate + CDP-glucose (R00956, EC 2.7.7.33). Catalysed by glucose-1-phosphate cytidylyltransferase: ddhA (CV_3893).
2. CDP-glucose => CDP-4-dehydro-6-deoxy-D-glucose. CDP-glucose <=> CDP-4-dehydro-6-deoxy-D-glucose + H2O (R02426, EC 4.2.1.45). Catalysed by CDP-glucose 4,6-dehydratase: rfbG (CV_3892).
3. CDP-4-dehydro-6-deoxy-D-glucose => CDP-4-dehydro-3,6-dideoxy-D-glucose. CDP-4-dehydro-3,6-dideoxy-D-glucose + NAD+ + H2O <=> CDP-4-dehydro-6-deoxy-D-glucose + NADH + H+ (R03391, EC 1.17.1.1). Catalysed by CDP-4-dehydro-6-deoxyglucose reductase, E3: ubiB (CV_3784); CDP-4-dehydro-6-deoxyglucose reductase, E1: rfbH (CV_3891). Alternatively: CDP-4-dehydro-3,6-dideoxy-D-glucose + NADP+ + H2O <=> CDP-4-dehydro-6-deoxy-D-glucose + NADPH + H+ (R03392, EC 1.17.1.1). Catalysed by CDP-4-dehydro-6-deoxyglucose reductase, E3: ubiB; CDP-4-dehydro-6-deoxyglucose reductase, E1: rfbH.
4. CDP-4-dehydro-3,6-dideoxy-D-glucose => CDP-3,6-dideoxy-D-glucose. Reaction R04265. No gene is listed for this step.
5. CDP-3,6-dideoxy-D-glucose <=> CDP-3,6-dideoxy-D-mannose. Reaction R04266. No gene is listed for this step.

Reaction sequence 4 (genes listed for only part of it):
1. UDP-N-acetyl-alpha-D-glucosamine => UDP-N-acetyl-2-amino-2-deoxy-D-glucuronate. UDP-N-acetyl-alpha-D-glucosamine + 2 NAD+ + H2O <=> UDP-N-acetyl-2-amino-2-deoxy-D-glucuronate + 2 NADH + 2 H+ (R00421, EC 1.1.1.136). Catalysed by UDP-N-acetyl-D-glucosamine dehydrogenase: udg (CV_4129).
2. UDP-N-acetyl-2-amino-2-deoxy-D-glucuronate => UDP-2-acetamido-2-deoxy-alpha-D-ribo-hex-3-uluronate. UDP-N-acetyl-2-amino-2-deoxy-D-glucuronate + NAD+ <=> UDP-2-acetamido-2-deoxy-alpha-D-ribo-hex-3-uluronate + NADH + H+ (R10140, EC 1.1.1.335). Catalysed by UDP-N-acetyl-2-amino-2-deoxyglucuronate dehydrogenase: CV_4127.
3. UDP-2-acetamido-2-deoxy-alpha-D-ribo-hex-3-uluronate => UDP-2-acetamido-3-amino-2,3-dideoxy-alpha-D-glucuronate. UDP-2-acetamido-2-deoxy-alpha-D-ribo-hex-3-uluronate + L-Glutamate <=> UDP-2-acetamido-3-amino-2,3-dideoxy-alpha-D-glucuronate + 2-Oxoglutarate (R10141, EC 2.6.1.98). Catalysed by UDP-2-acetamido-2-deoxy-ribo-hexuluronate aminotransferase: CV_4124.
4. UDP-2-acetamido-3-amino-2,3-dideoxy-alpha-D-glucuronate => UDP-2,3-diacetamido-2,3-dideoxy-alpha-D-glucuronate. Acetyl-CoA + UDP-2-acetamido-3-amino-2,3-dideoxy-alpha-D-glucuronate <=> CoA + UDP-2,3-diacetamido-2,3-dideoxy-alpha-D-glucuronate (R10100, EC 2.3.1.201). Catalysed by UDP-2-acetamido-3-amino-2,3-dideoxy-glucuronate N-acetyltransferase: CV_4125.
5. UDP-2,3-diacetamido-2,3-dideoxy-alpha-D-glucuronate => UDP-2,3-diacetamido-2,3-dideoxy-alpha-D-mannuronate. Reaction R09600. No gene is listed for this step.

Further reactions:
* UDP-N-acetyl-alpha-D-glucosamine => UDP-2-acetamido-4-dehydro-2,6-dideoxyglucose. UDP-N-acetyl-alpha-D-glucosamine <=> UDP-2-acetamido-4-dehydro-2,6-dideoxyglucose + H2O (R10266, EC 4.2.1.135). Catalysed by UDP-N-acetylglucosamine 4,6-dehydratase: CV_4115.
* UDP-glucose => UDP-glucuronate. UDP-glucose + H2O + 2 NAD+ <=> UDP-glucuronate + 2 NADH + 2 H+ (R00286, EC 1.1.1.22). Catalysed by UDPglucose 6-dehydrogenase: ugd (CV_3041).
* GDP-4-dehydro-6-deoxy-D-mannose => GDP-4-amino-4,6-dideoxy-alpha-D-mannose. GDP-4-amino-4,6-dideoxy-alpha-D-mannose + 2-Oxoglutarate <=> GDP-4-dehydro-6-deoxy-D-mannose + L-Glutamate (R10460, EC 2.6.1.102). Catalysed by perosamine synthetase: aspB (CV_1404), DegT (CV_1406).
* D-Mannose 1-phosphate <=> GDP-mannose. GTP + D-Mannose 1-phosphate <=> Diphosphate + GDP-mannose (R00885, EC 2.7.7.13). Catalysed by mannose-1-phosphate guanylyltransferase / mannose-6-phosphate isomerase: manC (CV_3178).
* D-Glucose 1-phosphate <=> UDP-glucose. UTP + D-Glucose 1-phosphate <=> Diphosphate + UDP-glucose (R00289, EC 2.7.7.9). Catalysed by UTP--glucose-1-phosphate uridylyltransferase: galU (CV_3901).
* N-Acetyl-alpha-D-glucosamine 1-phosphate => UDP-N-acetyl-alpha-D-glucosamine. UTP + N-Acetyl-alpha-D-glucosamine 1-phosphate <=> Diphosphate + UDP-N-acetyl-alpha-D-glucosamine (R00416, EC 2.7.7.23). Catalysed by bifunctional UDP-N-acetylglucosamine pyrophosphorylase / glucosamine-1-phosphate N-acetyltransferase: glmU (CV_0674), CV_3103.

Other genes on the map:
* CV_0819: probable nucleotide sugar epimerase [K08679; EC 5.1.3.6]
* manA (CV_2312): mannose-6-phosphate isomerase [K01809; EC 5.3.1.8]

The pathway described above: O-Antigen nucleotide sugar biosynthesis - Chromobacterium violaceum
KEGG pathway cvi00541
Class: Metabolism > Glycan biosynthesis and metabolism

Modules complete in this genome:
* CMP-KDO biosynthesis, ribulose-5P => CMP-KDO (M00063)
* ADP-LDmanHep biosynthesis, sedoheptulose-7P => ADP-LDmanHep (M00064)
* dTDP-L-Rha biosynthesis, Glc-1P => dTDP-L-Rha (M00793)
* UDP-ManNAcA biosynthesis, UDP-GlcNAc => UDP-ManNAcA (M01014)
